Organism: Rhizobium johnstonii 3841, genome GCF_000009265.1 (Alphaproteobacteria); 22 of 26 orthologous groups of one pathway present.

- AlaS, Alanyl-tRNA synthetase (COG0013; EC 6.1.1.7): RL_RS13610 (WP_011652179.1, 884 aa), RL_RS26335 (WP_028743334.1, 300 aa)
- ArgS, Arginyl-tRNA synthetase (COG0018; EC 6.1.1.19): RL_RS05490 (WP_011650790.1, 568 aa), RL_RS10595 (WP_011651651.1, 585 aa)
- AspS, Aspartyl-tRNA synthetase (COG0173; EC 6.1.1.12): RL_RS08315 (WP_011651287.1, 596 aa)
- CysS, Cysteinyl-tRNA synthetase (COG0215; EC 6.1.1.16): RL_RS08005 (WP_011651233.1, 463 aa)
- GatA, Asp-tRNAAsn/Glu-tRNAGln amidotransferase A subunit or related amidase (COG0154; EC 6.3.5.7): RL_RS01185 (WP_011650033.1, 463 aa), RL_RS10775 (WP_011651681.1, 493 aa), RL_RS26855 (WP_011649723.1, 470 aa), RL_RS27305 (WP_011649810.1, 601 aa), RL_RS31920 (WP_011655163.1, 456 aa), RL_RS33615 (WP_011648928.1, 457 aa)
- GatB, Asp-tRNAAsn/Glu-tRNAGln amidotransferase B subunit (COG0064): RL_RS10805 (WP_011651687.1, 500 aa)
- GatC, Asp-tRNAAsn/Glu-tRNAGln amidotransferase C subunit (COG0721): RL_RS10770 (WP_003539052.1, 95 aa)
- GlyS, Glycyl-tRNA synthetase beta subunit (COG0751; EC 6.1.1.14): RL_RS04955 (WP_011650690.1, 704 aa)
- GlyQ, Glycyl-tRNA synthetase alpha subunit (COG0752; EC 6.1.1.14): RL_RS04915 (WP_011650682.1, 318 aa)
- HisS, Histidyl-tRNA synthetase (COG0124; EC 6.1.1.21): RL_RS04590 (WP_011650622.1, 523 aa)
- IleS, Isoleucyl-tRNA synthetase (COG0060; EC 6.1.1.5): RL_RS04650 (WP_011650632.1, 982 aa)
- LeuS, Leucyl-tRNA synthetase (COG0495; EC 6.1.1.4): RL_RS14450 (WP_011652325.1, 838 aa), RL_RS24345 (WP_011654061.1, 876 aa)
- LysU, Lysyl-tRNA synthetase (class II) (COG1190; EC 6.1.1.6): RL_RS21580 (WP_011653585.1, 498 aa)
- MetG, Methionyl-tRNA synthetase (COG0143; EC 6.1.1.10): RL_RS05190 (WP_011650735.1, 514 aa), RL_RS12740 (WP_011652035.1, 516 aa)
- PheS, Phenylalanyl-tRNA synthetase alpha subunit (COG0016; EC 6.1.1.20): RL_RS01410 (WP_011650074.1, 360 aa)
- PheT, Phenylalanyl-tRNA synthetase beta subunit (COG0072; EC 6.1.1.20): RL_RS01415 (WP_011650075.1, 807 aa)
- ProS, Prolyl-tRNA synthetase (COG0442; EC 6.1.1.15): RL_RS08940 (WP_011651381.1, 440 aa)
- SerS, Seryl-tRNA synthetase (COG0172; EC 6.1.1.11): RL_RS10635 (WP_011651658.1, 427 aa), RL_RS23670 (WP_041936511.1, 302 aa)
- TrpS, Tryptophanyl-tRNA synthetase (COG0180; EC 6.1.1.2): RL_RS02090 (WP_011650195.1, 354 aa)
- TyrS, Tyrosyl-tRNA synthetase (COG0162; EC 6.1.1.1): RL_RS13340 (WP_011652138.1, 418 aa), RL_RS15565 (WP_011652528.1, 421 aa)
- ThrS, Threonyl-tRNA synthetase (COG0441; EC 6.1.1.3): RL_RS13025 (WP_011652084.1, 661 aa)
- ValS, Valyl-tRNA synthetase (COG0525; EC 6.1.1.9): RL_RS10560 (WP_011651646.1, 947 aa)
Not found in this genome: AsnS (COG0017), GRS1 (COG0423), LysS (COG1384), SepRS (COG2024)

Pathway or system: Aminoacyl-tRNA synthetases.
